Cell wall organisation > cutin and suberin > export > wax lipid exporter (CER5)
Triticum turgidum, MapMan bin assignment (PLAZA 5.0)

Identifier: 21.9.4.2
Parent bin: Cell wall organisation > cutin and suberin > export

Genes assigned to this bin (1):
- TRITD1Av1G061050
